Peptidyl-diphthamide biosynthesis in Dothidotthia symphoricarpi CBS 119687

Class: Protein modification. Proteins placed by automatic annotation (unreviewed entries).

Member: 2-(3-amino-3-carboxypropyl)histidine synthase (EC 2.5.1.108). Genes: P153DRAFT_288129 (A0A6A6AI42)
  L-histidyl-[translation elongation factor 2] + S-adenosyl-L-methionine = 2-[(3S)-amino-3-carboxypropyl]-L-histidyl-[translation elongation factor 2] + S-methyl-5'-thioadenosine + H(+) [RHEA:36783]
Member: diphthine methyl ester synthase (EC 2.1.1.314). Genes: P153DRAFT_279736 (A0A6A6ASH0)
  2-[(3S)-amino-3-carboxypropyl]-L-histidyl-[translation elongation factor 2] + 4 S-adenosyl-L-methionine = diphthine methyl ester-[translation elongation factor 2] + 4 S-adenosyl-L-homocysteine + 3 H(+) [RHEA:42652]
Member. Genes: P153DRAFT_374646 (A0A6A6AIP9)
  [3Fe-4S](1+)-[protein] + Fe(2+)-[Dph3] = [3Fe-4S](0)-[protein] + Fe(3+)-[Dph3] [RHEA:71235]
  2 [3Fe-4S](0)-[protein] + 2 Fe(2+)-[Dph3] + NADH = 2 [4Fe-4S](1+)-[protein] + 2 [Dph3] + NAD(+) + H(+) [RHEA:71239]
Other members. Genes: P153DRAFT_384577 (A0A6A6AGW0), P153DRAFT_307194 (A0A6A6ASL7)
